Organism: Caballeronia humi. Proteins placed by automatic annotation (unreviewed entries).

Other members. Genes: AWB65_05478 (A0A158IWW8)

Pathway: UDP-alpha-D-xylose biosynthesis (nucleotide-sugar biosynthesis) in Caballeronia humi.
